Pyridoxal 5'-phosphate biosynthesis in Streptomyces collinus Tu 365

Class: Cofactor biosynthesis. Proteins placed by automatic annotation (unreviewed entries).

Member: pyridoxal 5'-phosphate synthase (glutamine hydrolyzing) (EC 4.3.3.6). Genes: pdxS (B446_07855, S5VJ10)
  aldehydo-D-ribose 5-phosphate + D-glyceraldehyde 3-phosphate + L-glutamine = pyridoxal 5'-phosphate + L-glutamate + phosphate + 3 H2O + H(+) [RHEA:31507]
Member: pyridoxal 5'-phosphate synthase (glutamine hydrolyzing) (EC 4.3.3.6); glutaminase (EC 3.5.1.2). Genes: pdxT (B446_07850, S5UZM6)
  aldehydo-D-ribose 5-phosphate + D-glyceraldehyde 3-phosphate + L-glutamine = pyridoxal 5'-phosphate + L-glutamate + phosphate + 3 H2O + H(+) [RHEA:31507]
  L-glutamine + H2O = L-glutamate + NH4(+) [RHEA:15889]
